MapMan bin: RNA processing > pre-mRNA splicing > U2-type-intron-specific major spliceosome > U2 small nuclear ribonucleoprotein particle (snRNP) > splicing factor 3B complex > component SF3B5
Species: Magnolia biondii
Database: MapMan bin assignment (PLAZA 5.0)
Identifier: 16.2.1.2.4.5
Parent bin: RNA processing > pre-mRNA splicing > U2-type-intron-specific major spliceosome > U2 small nuclear ribonucleoprotein particle (snRNP) > splicing factor 3B complex

Genes assigned to this bin (3):
- MBI07_g16899_MAGBIO
- MBI16_g42515_MAGBIO
- MBI13_g27727_MAGBIO
